AMP biosynthesis via salvage pathway in Actinacidiphila glaucinigra

Class: Purine metabolism. Proteins placed by automatic annotation (unreviewed entries).

Sub-pathway: AMP from ADP
Step 1 of 1: adenylate kinase (EC 2.7.4.3). Genes: adk (SAMN05216252_115195, A0A239KHI2)
  AMP + ATP = 2 ADP [RHEA:12973]

Sub-pathway: AMP from adenine
Step 1 of 1: adenine phosphoribosyltransferase (EC 2.4.2.7). Genes: apt (SAMN05216252_12556, A0A239MLY6)
  AMP + diphosphate = 5-phospho-alpha-D-ribose 1-diphosphate + adenine [RHEA:16609]
